# Folate transport and metabolism - Sporisorium graminicola
KEGG pathway sgra04981
Organism: Sporisorium graminicola (Eukaryotes > Fungi > Basidiomycetes > Ustilaginomycetes)
The steps and any description are KEGG's general ones. This genome's genes are matched to them by orthology.
Class: Organismal Systems > Digestive system

Genes
- EX895_005558: hypothetical protein [K01934; EC 6.3.3.2]
- EX895_005530: hypothetical protein [K00288; EC 1.5.1.5, 3.5.4.9, 6.3.4.3]
- EX895_002182: hypothetical protein [K25004; EC 1.5.1.53]
- EX895_003548: hypothetical protein [K25004; EC 1.5.1.53]
- EX895_002980: hypothetical protein [K05665; EC 7.6.2.3]
- EX895_002994: hypothetical protein [K05665; EC 7.6.2.3]
- EX895_005223: hypothetical protein [K05665; EC 7.6.2.3]
- EX895_000364: hypothetical protein [K05681]
- EX895_003778: hypothetical protein [K05681]
- EX895_004740: hypothetical protein [K05681]
- EX895_001214: hypothetical protein [K01930; EC 6.3.2.17]
- EX895_005849: hypothetical protein [K00287; EC 1.5.1.3]
- EX895_006248: hypothetical protein [K00600; EC 2.1.2.1]
- EX895_004845: hypothetical protein [K00560; EC 2.1.1.45]
- EX895_003868: hypothetical protein [K00547; EC 2.1.1.10]
